Organism: Rhodobium orientis. Proteins placed by automatic annotation (unreviewed entries).

Sub-pathway: heme A from heme O
Step 1 of 1: heme a synthase (EC 1.17.99.9). Genes: ctaA (CH339_10350, A0A327JN44)
  Fe(II)-heme o + 2 A + H2O = Fe(II)-heme a + 2 AH2 [RHEA:63388]

Pathway: heme A biosynthesis (porphyrin-containing compound metabolism) in Rhodobium orientis.
